Organism: Mus musculus (translated from human by orthology)
Evidence: text mining, prediction, high-throughput screens or automatic expansion of pathway diagrams; not curated as such by hand

Text-mined or predicted regulation:
Spi1 (Transcription factor PU.1) induces transcription of [this gene product] [ARACNe-GTEx, ExTRI, GEREDB, PAZAR, DoRothEA confidence D; PMID 17634956, 21421043]
Egr3 (Early growth response protein 3) induces transcription of [this gene product] [ExTRI; PMID 21421043]
Nfkb1 (Nuclear factor NF-kappa-B p105 subunit) induces transcription of [this gene product] [ExTRI; PMID 21683719]
Transcription factors without a cited paper, each regulates transcription of [this gene product]: Cebpa [JASPAR, PAZAR, DoRothEA confidence C]; Ctcf, Egr1, Prdm14, Tfap2c [PAZAR, DoRothEA confidence D]

Target: Trem1
Identifier: Q9JKE2
Protein name: Triggering receptor expressed on myeloid cells 1